A KEGG organism pathway
Organism: Parasteatoda tepidariorum (common house spider) (Eukaryotes > Animals > other Arthropods > Chelicerates)
Derived from the reference map by orthology, which does not show that the pathway is active here.

Reaction sequence 1
(1) Acetyl-[acyl-carrier protein] + Malonyl-[acyl-carrier protein] => Acetoacetyl-[acp]. Acetyl-[acyl-carrier protein] + Malonyl-[acyl-carrier protein] <=> Acetoacetyl-[acp] + CO2 + Acyl-carrier protein (R04355, EC 2.3.1.179, 2.3.1.85). Catalysed by fatty acid synthase, animal type: 107439709, 107441937, 107446508, 107447920, 107451272, 107454900; 3-oxoacyl-[acyl-carrier-protein] synthase II: 107450491.
(2) Acetoacetyl-[acp] <=> (3R)-3-Hydroxybutanoyl-[acyl-carrier protein]. (3R)-3-Hydroxybutanoyl-[acyl-carrier protein] + NADP+ <=> Acetoacetyl-[acp] + NADPH + H+ (R04533, EC 2.3.1.85). Catalysed by fatty acid synthase, animal type: 107439709, 107441937, 107446508, 107447920, 107451272, 107454900.
(3) (3R)-3-Hydroxybutanoyl-[acyl-carrier protein] <=> But-2-enoyl-[acyl-carrier protein]. (3R)-3-Hydroxybutanoyl-[acyl-carrier protein] <=> But-2-enoyl-[acyl-carrier protein] + H2O (R04428, EC 2.3.1.85). Catalysed by fatty acid synthase, animal type: 107439709, 107441937, 107446508, 107447920, 107451272, 107454900.
(4) But-2-enoyl-[acyl-carrier protein] <=> Butyryl-[acp]. Butyryl-[acp] + NADP+ <=> But-2-enoyl-[acyl-carrier protein] + NADPH + H+ (R04430, EC 2.3.1.85, 1.3.1.-). Catalysed by fatty acid synthase, animal type: 107439709, 107441937, 107446508, 107447920, 107451272, 107454900; mitochondrial enoyl-[acyl-carrier protein] reductase / trans-2-enoyl-CoA reductase: 107446790.
(5) Butyryl-[acp] + Malonyl-[acyl-carrier protein] => 3-Oxohexanoyl-[acp]. Butyryl-[acp] + Malonyl-[acyl-carrier protein] <=> 3-Oxohexanoyl-[acp] + CO2 + Acyl-carrier protein (R04952, EC 2.3.1.179, 2.3.1.85). Catalysed by fatty acid synthase, animal type: 107439709, 107441937, 107446508, 107447920, 107451272, 107454900; 3-oxoacyl-[acyl-carrier-protein] synthase II: 107450491.
(6) 3-Oxohexanoyl-[acp] <=> (3R)-3-Hydroxyhexanoyl-[acyl-carrier protein]. (3R)-3-Hydroxyhexanoyl-[acyl-carrier protein] + NADP+ <=> 3-Oxohexanoyl-[acp] + NADPH + H+ (R04953, EC 2.3.1.85). Catalysed by fatty acid synthase, animal type: 107439709, 107441937, 107446508, 107447920, 107451272, 107454900.
(7) (3R)-3-Hydroxyhexanoyl-[acyl-carrier protein] <=> trans-Hex-2-enoyl-[acp]. (3R)-3-Hydroxyhexanoyl-[acyl-carrier protein] <=> trans-Hex-2-enoyl-[acp] + H2O (R04954, EC 2.3.1.85). Catalysed by fatty acid synthase, animal type: 107439709, 107441937, 107446508, 107447920, 107451272, 107454900.
(8) trans-Hex-2-enoyl-[acp] <=> Hexanoyl-[acp]. Hexanoyl-[acp] + NADP+ <=> trans-Hex-2-enoyl-[acp] + NADPH + H+ (R04956, EC 2.3.1.85, 1.3.1.-). Catalysed by fatty acid synthase, animal type: 107439709, 107441937, 107446508, 107447920, 107451272, 107454900; mitochondrial enoyl-[acyl-carrier protein] reductase / trans-2-enoyl-CoA reductase: 107446790.
(9) Hexanoyl-[acp] + Malonyl-[acyl-carrier protein] => 3-Oxooctanoyl-[acp]. Hexanoyl-[acp] + Malonyl-[acyl-carrier protein] <=> 3-Oxooctanoyl-[acp] + CO2 + Acyl-carrier protein (R04957, EC 2.3.1.179, 2.3.1.85). Catalysed by fatty acid synthase, animal type: 107439709, 107441937, 107446508, 107447920, 107451272, 107454900; 3-oxoacyl-[acyl-carrier-protein] synthase II: 107450491.
(10) 3-Oxooctanoyl-[acp] <=> (3R)-3-Hydroxyoctanoyl-[acyl-carrier protein]. (3R)-3-Hydroxyoctanoyl-[acyl-carrier protein] + NADP+ <=> 3-Oxooctanoyl-[acp] + NADPH + H+ (R04536, EC 2.3.1.85). Catalysed by fatty acid synthase, animal type: 107439709, 107441937, 107446508, 107447920, 107451272, 107454900.
(11) (3R)-3-Hydroxyoctanoyl-[acyl-carrier protein] <=> trans-Oct-2-enoyl-[acp]. (3R)-3-Hydroxyoctanoyl-[acyl-carrier protein] <=> trans-Oct-2-enoyl-[acp] + H2O (R04537, EC 2.3.1.85). Catalysed by fatty acid synthase, animal type: 107439709, 107441937, 107446508, 107447920, 107451272, 107454900.
(12) trans-Oct-2-enoyl-[acp] <=> Octanoyl-[acp]. Octanoyl-[acp] + NADP+ <=> trans-Oct-2-enoyl-[acp] + NADPH + H+ (R04959, EC 2.3.1.85, 1.3.1.-). Catalysed by fatty acid synthase, animal type: 107439709, 107441937, 107446508, 107447920, 107451272, 107454900; mitochondrial enoyl-[acyl-carrier protein] reductase / trans-2-enoyl-CoA reductase: 107446790.
(13) Octanoyl-[acp] + Malonyl-[acyl-carrier protein] => 3-Oxodecanoyl-[acp]. Octanoyl-[acp] + Malonyl-[acyl-carrier protein] <=> 3-Oxodecanoyl-[acp] + CO2 + Acyl-carrier protein (R04960, EC 2.3.1.179, 2.3.1.85). Catalysed by fatty acid synthase, animal type: 107439709, 107441937, 107446508, 107447920, 107451272, 107454900; 3-oxoacyl-[acyl-carrier-protein] synthase II: 107450491.
(14) 3-Oxodecanoyl-[acp] <=> (3R)-3-Hydroxydecanoyl-[acyl-carrier protein]. (3R)-3-Hydroxydecanoyl-[acyl-carrier protein] + NADP+ <=> 3-Oxodecanoyl-[acp] + NADPH (R04534, EC 2.3.1.85). Catalysed by fatty acid synthase, animal type: 107439709, 107441937, 107446508, 107447920, 107451272, 107454900.
(15) (3R)-3-Hydroxydecanoyl-[acyl-carrier protein] <=> trans-Dec-2-enoyl-[acp]. (3R)-3-Hydroxydecanoyl-[acyl-carrier protein] <=> trans-Dec-2-enoyl-[acp] + H2O (R04535, EC 2.3.1.85). Catalysed by fatty acid synthase, animal type: 107439709, 107441937, 107446508, 107447920, 107451272, 107454900.
(16) trans-Dec-2-enoyl-[acp] <=> Decanoyl-[acp]. Decanoyl-[acp] + NADP+ <=> trans-Dec-2-enoyl-[acp] + NADPH + H+ (R04962, EC 2.3.1.85, 1.3.1.-). Catalysed by fatty acid synthase, animal type: 107439709, 107441937, 107446508, 107447920, 107451272, 107454900; mitochondrial enoyl-[acyl-carrier protein] reductase / trans-2-enoyl-CoA reductase: 107446790.
(17) Decanoyl-[acp] + Malonyl-[acyl-carrier protein] => 3-Oxododecanoyl-[acp]. Decanoyl-[acp] + Malonyl-[acyl-carrier protein] <=> 3-Oxododecanoyl-[acp] + CO2 + Acyl-carrier protein (R04963, EC 2.3.1.179, 2.3.1.85). Catalysed by fatty acid synthase, animal type: 107439709, 107441937, 107446508, 107447920, 107451272, 107454900; 3-oxoacyl-[acyl-carrier-protein] synthase II: 107450491.
(18) 3-Oxododecanoyl-[acp] <=> (3R)-3-Hydroxydodecanoyl-[acyl-carrier protein]. (3R)-3-Hydroxydodecanoyl-[acyl-carrier protein] + NADP+ <=> 3-Oxododecanoyl-[acp] + NADPH + H+ (R04964, EC 2.3.1.85). Catalysed by fatty acid synthase, animal type: 107439709, 107441937, 107446508, 107447920, 107451272, 107454900.
(19) (3R)-3-Hydroxydodecanoyl-[acyl-carrier protein] <=> trans-Dodec-2-enoyl-[acp]. (3R)-3-Hydroxydodecanoyl-[acyl-carrier protein] <=> trans-Dodec-2-enoyl-[acp] + H2O (R04965, EC 2.3.1.85). Catalysed by fatty acid synthase, animal type: 107439709, 107441937, 107446508, 107447920, 107451272, 107454900.
(20) trans-Dodec-2-enoyl-[acp] <=> Dodecanoyl-[acyl-carrier protein]. Dodecanoyl-[acyl-carrier protein] + NADP+ <=> trans-Dodec-2-enoyl-[acp] + NADPH + H+ (R04725, EC 2.3.1.85, 1.3.1.-). Catalysed by fatty acid synthase, animal type: 107439709, 107441937, 107446508, 107447920, 107451272, 107454900; mitochondrial enoyl-[acyl-carrier protein] reductase / trans-2-enoyl-CoA reductase: 107446790.
(21) Dodecanoyl-[acyl-carrier protein] + Malonyl-[acyl-carrier protein] => 3-Oxotetradecanoyl-[acp]. Dodecanoyl-[acyl-carrier protein] + Malonyl-[acyl-carrier protein] <=> 3-Oxotetradecanoyl-[acp] + CO2 + Acyl-carrier protein (R04726, EC 2.3.1.179, 2.3.1.85). Catalysed by fatty acid synthase, animal type: 107439709, 107441937, 107446508, 107447920, 107451272, 107454900; 3-oxoacyl-[acyl-carrier-protein] synthase II: 107450491.
(22) 3-Oxotetradecanoyl-[acp] <=> (3R)-3-Hydroxytetradecanoyl-[acyl-carrier protein]. (3R)-3-Hydroxytetradecanoyl-[acyl-carrier protein] + NADP+ <=> 3-Oxotetradecanoyl-[acp] + NADPH + H+ (R04566, EC 2.3.1.85). Catalysed by fatty acid synthase, animal type: 107439709, 107441937, 107446508, 107447920, 107451272, 107454900.
(23) (3R)-3-Hydroxytetradecanoyl-[acyl-carrier protein] <=> trans-Tetradec-2-enoyl-[acp]. (3R)-3-Hydroxytetradecanoyl-[acyl-carrier protein] <=> trans-Tetradec-2-enoyl-[acp] + H2O (R04568, EC 2.3.1.85). Catalysed by fatty acid synthase, animal type: 107439709, 107441937, 107446508, 107447920, 107451272, 107454900.
(24) trans-Tetradec-2-enoyl-[acp] <=> Tetradecanoyl-[acp]. Tetradecanoyl-[acp] + NADP+ <=> trans-Tetradec-2-enoyl-[acp] + NADPH + H+ (R04967, EC 2.3.1.85, 1.3.1.-). Catalysed by fatty acid synthase, animal type: 107439709, 107441937, 107446508, 107447920, 107451272, 107454900; mitochondrial enoyl-[acyl-carrier protein] reductase / trans-2-enoyl-CoA reductase: 107446790.
(25) Tetradecanoyl-[acp] + Malonyl-[acyl-carrier protein] => 3-Oxohexadecanoyl-[acp]. Tetradecanoyl-[acp] + Malonyl-[acyl-carrier protein] <=> 3-Oxohexadecanoyl-[acp] + CO2 + Acyl-carrier protein (R04968, EC 2.3.1.179, 2.3.1.85). Catalysed by fatty acid synthase, animal type: 107439709, 107441937, 107446508, 107447920, 107451272, 107454900; 3-oxoacyl-[acyl-carrier-protein] synthase II: 107450491.
(26) 3-Oxohexadecanoyl-[acp] <=> (3R)-3-Hydroxypalmitoyl-[acyl-carrier protein]. (3R)-3-Hydroxypalmitoyl-[acyl-carrier protein] + NADP+ <=> 3-Oxohexadecanoyl-[acp] + NADPH + H+ (R04543, EC 2.3.1.85). Catalysed by fatty acid synthase, animal type: 107439709, 107441937, 107446508, 107447920, 107451272, 107454900.
(27) (3R)-3-Hydroxypalmitoyl-[acyl-carrier protein] <=> trans-Hexadec-2-enoyl-[acp]. (3R)-3-Hydroxypalmitoyl-[acyl-carrier protein] <=> trans-Hexadec-2-enoyl-[acp] + H2O (R04544, EC 2.3.1.85). Catalysed by fatty acid synthase, animal type: 107439709, 107441937, 107446508, 107447920, 107451272, 107454900.
(28) trans-Hexadec-2-enoyl-[acp] <=> Hexadecanoyl-[acp]. Hexadecanoyl-[acp] + NADP+ <=> trans-Hexadec-2-enoyl-[acp] + NADPH + H+ (R04970, EC 2.3.1.85, 1.3.1.-). Catalysed by fatty acid synthase, animal type: 107439709, 107441937, 107446508, 107447920, 107451272, 107454900; mitochondrial enoyl-[acyl-carrier protein] reductase / trans-2-enoyl-CoA reductase: 107446790.

Reaction sequence 2
(1) Acetyl-CoA <=> Malonyl-CoA. ATP + Acetyl-CoA + HCO3- <=> ADP + Orthophosphate + Malonyl-CoA (R00742, EC 6.4.1.2). Catalysed by acetyl-CoA carboxylase / biotin carboxylase 1: ACC (107449161).
(2) Malonyl-CoA => Malonyl-[acyl-carrier protein]. Malonyl-CoA + Acyl-carrier protein <=> CoA + Malonyl-[acyl-carrier protein] (R01626, EC 2.3.1.39, 2.3.1.85). Catalysed by [acyl-carrier-protein] S-malonyltransferase: beg (107439314), 107442008; fatty acid synthase, animal type: 107439709, 107441937, 107446508, 107447920, 107451272, 107454900.
(3) From the substrate of step 1: Acetyl-CoA => Acetyl-[acyl-carrier protein]. Acetyl-CoA + Acyl-carrier protein <=> CoA + Acetyl-[acyl-carrier protein] (R01624, EC 2.3.1.85). Catalysed by fatty acid synthase, animal type: 107439709, 107441937, 107446508, 107447920, 107451272, 107454900.
(4) Acetyl-[acyl-carrier protein] + Malonyl-[acyl-carrier protein] => Acetoacetyl-[acp]. Reaction R04355 (107439709, 107441937, 107446508, 107447920, 107451272, 107454900, 107450491), as in step 1 of reaction sequence 1.

Further reactions
  Hexadecanoic acid => Palmitoyl-CoA. ATP + Hexadecanoic acid + CoA <=> AMP + Palmitoyl-CoA + Diphosphate (R01280, EC 6.2.1.3). Catalysed by long-chain-fatty-acid---CoA ligase: Acsl (107436177), 107440321, 107443697, 107447553, 107450383, 107450385.
  Acyl-[acyl-carrier protein] + Malonyl-[acyl-carrier protein] => 3-Oxoacyl-[acyl-carrier protein]. Acyl-[acyl-carrier protein] + Malonyl-[acyl-carrier protein] <=> 3-Oxoacyl-[acyl-carrier protein] + CO2 + Acyl-carrier protein (R02768, EC 2.3.1.179). Catalysed by 3-oxoacyl-[acyl-carrier-protein] synthase II: 107450491.
  trans-2,3-Dehydroacyl-[acyl-carrier protein] <=> Acyl-[acyl-carrier protein]. Acyl-[acyl-carrier protein] + NADP+ <=> trans-2,3-Dehydroacyl-[acyl-carrier protein] + NADPH + H+ (R01404, EC 1.3.1.-). Catalysed by fatty acid synthase, animal type: 107439709, 107441937, 107446508, 107447920, 107451272, 107454900; mitochondrial enoyl-[acyl-carrier protein] reductase / trans-2-enoyl-CoA reductase: 107446790.
  Hexadecanoyl-[acp] + Malonyl-[acyl-carrier protein] => 3-Oxostearoyl-[acp]. Hexadecanoyl-[acp] + Malonyl-[acyl-carrier protein] <=> 3-Oxostearoyl-[acp] + Acyl-carrier protein + CO2 (R07762, EC 2.3.1.179). Catalysed by 3-oxoacyl-[acyl-carrier-protein] synthase II: 107450491.
  Tetradecanoyl-[acp] => Tetradecanoic acid. Tetradecanoyl-[acp] + H2O <=> Acyl-carrier protein + Tetradecanoic acid (R08159, EC 3.1.2.14). Catalysed by fatty acid synthase, animal type: 107439709, 107441937, 107446508, 107447920, 107451272, 107454900.
  Hexadecanoyl-[acp] => Hexadecanoic acid. Hexadecanoyl-[acp] + H2O <=> Acyl-carrier protein + Hexadecanoic acid (R01706, EC 2.3.1.85). Catalysed by fatty acid synthase, animal type: 107439709, 107441937, 107446508, 107447920, 107451272, 107454900.
  Malonyl-CoA + Acetyl-CoA => Long-chain fatty acid. Acetyl-CoA + n Malonyl-CoA + 2n NADPH + 2n H+ <=> Long-chain fatty acid + n CO2 + 2n NADP+ + (n+1) CoA + n H2O (R05188, EC 2.3.1.85). Catalysed by fatty acid synthase, animal type: 107439709, 107441937, 107446508, 107447920, 107451272, 107454900.
  Long-chain fatty acid => Long-chain acyl-CoA. ATP + Long-chain fatty acid + CoA <=> AMP + Diphosphate + Long-chain acyl-CoA (R00390, EC 6.2.1.3). Catalysed by long-chain-fatty-acid---CoA ligase: Acsl, 107440321, 107443697, 107447553, 107450383, 107450385.
  Malonate => Malonyl-CoA. ATP + Malonate + CoA <=> AMP + Diphosphate + Malonyl-CoA (R12300, EC 6.2.1.76, 6.2.1.-). Catalysed by malonyl-CoA/methylmalonyl-CoA synthetase: 107437889.

Other genes on the map
  107441702: acyl carrier protein, mitochondrial [K03955]
  107443588: acyl carrier protein, mitochondrial [K03955]
  107442524: (3R)-3-hydroxyacyl-CoA dehydrogenase [K13370; EC 1.1.1.62, 1.1.1.239]

This pathway is Fatty acid biosynthesis - Parasteatoda tepidariorum (common house spider).
KEGG pathway ptep00061
Class: Metabolism > Lipid metabolism

Modules complete in this genome
  beta-Oxidation, acyl-CoA synthesis (M00086)
  Fatty acid biosynthesis, initiation (M00082)
  Fatty acid biosynthesis, elongation (M00083)
